Organism: Citrus clementina
Source: MapMan bin assignment (PLAZA 5.0)

Subgroup 1 (8):
- Ciclev10028007m.g
- LOC18031197 (heat shock 70 kDa protein 8)
- LOC18033661 (heat shock cognate 70 kDa protein 2)
- LOC18036909 (heat shock 70 kDa protein)
- LOC18037511 (heat shock 70 kDa protein 5)
- LOC18039598 (probable mediator of RNA polymerase II transcription subunit 37e)
- LOC18045372 (heat shock cognate 70 kDa protein 2)
- LOC18045379 (heat shock cognate 70 kDa protein)

Subgroup 2 (12):
LOC18035025, LOC18051830, LOC18042341, LOC18038666, LOC18055305, LOC18050742, Ciclev10016621m.g, LOC18033893, LOC18048656, LOC18052272, LOC18040144, LOC18047778

Nucleotide exchange factor (1):
- LOC18039711 (hsp70 nucleotide exchange factor fes1)

Nucleotide exchange factor (4):
- LOC18031508 (BAG family molecular chaperone regulator 1)
- LOC18049465 (BAG family molecular chaperone regulator 1)
- LOC18052314 (BAG family molecular chaperone regulator 1)
- LOC18040080 (BAG family molecular chaperone regulator 4)

MapMan bin: Protein homeostasis > protein quality control > cytosolic  Hsp70 chaperone system
Identifier: 19.1.5
Parent bin: Protein homeostasis > protein quality control
Child terms with annotated genes: Protein homeostasis > protein quality control > cytosolic  Hsp70 chaperone system > chaperone (Hsp70) (8); Protein homeostasis > protein quality control > cytosolic  Hsp70 chaperone system > co-chaperone (Hsp40) (12); Protein homeostasis > protein quality control > cytosolic  Hsp70 chaperone system > nucleotide exchange factor (FES1) (1); Protein homeostasis > protein quality control > cytosolic  Hsp70 chaperone system > nucleotide exchange factor (BAG) (4)
